Target: Rab11fip2
Organism: Rattus norvegicus (translated from human by orthology)
Evidence: text mining, prediction, high-throughput screens or automatic expansion of pathway diagrams; not curated as such by hand
Identifier: A0A8I6A8W0

Text-mined or predicted regulation:
1. Transcription factors without a cited paper, each regulates transcription of Rab11fip2: A0A8I5ZMQ8, Esr1, Ets1, Fos, Foxa1 [PAZAR, DoRothEA confidence D]; Nr2c2 [HOCOMOCO, JASPAR, ReMap, DoRothEA confidence C]; Zfp263 [ENCODE-proximal]